Type II secretion/Type IV pili in Aquirufa nivalisilvae HME7025

Genome GCF_003143535.1 (Bacteroidota); 2 of 27 orthologous groups present.

- FimV, Type IV pilus assembly protein FimV (COG3170): HME7025_RS02810 (WP_109322184.1, 3729 aa)
- PilF, Type IV pilus assembly pilotin PilF, contains TPR repeats (COG3063): HME7025_RS01305 (WP_109321910.1, 288 aa), HME7025_RS08565 (WP_109323233.1, 448 aa), HME7025_RS10945 (WP_109323958.1, 572 aa)
Not found in this genome: EpsS (COG6003), FimT (COG4970), GspC (COG3031), GspD (COG1450), GspE (COG2804), GspF (COG1459), GspL (COG4972), GspM (COG3166), GspN (COG6001), GspO (COG1989), GspO (COG2165), GspS (COG6002), ComE (COG4796), PulJ (COG4795), PilO (COG3167), PilA (COG4969), PilE (COG4968), PilJ (COG6004), PilT (COG2805), PilV (COG4967), PilW (COG4966), PilX (COG4726), PilY1 (COG3419), PilX2 (COG6006), PilY2 (COG6005)
